Tetrahydrofolate interconversion in Solihabitans fulvus

Class: One-carbon metabolism. Proteins placed by automatic annotation (unreviewed entries).

Member: glycine hydroxymethyltransferase (EC 2.1.2.1). Genes: glyA (F0L68_23780, A0A5B2X6I8), glyA (F0L68_13540, A0A5B2XGX2)
  (6R)-5,10-methylene-5,6,7,8-tetrahydrofolate + glycine + H2O = (6S)-5,6,7,8-tetrahydrofolate + L-serine [RHEA:15481]
Member: methylenetetrahydrofolate reductase (NADH) (EC 1.5.1.54); methylenetetrahydrofolate reductase [NAD(P)H] (EC 1.5.1.20). Genes: F0L68_26175 (A0A5B2X0T7)
  (6S)-5-methyl-5,6,7,8-tetrahydrofolate + NAD(+) = (6R)-5,10-methylene-5,6,7,8-tetrahydrofolate + NADH + H(+) [RHEA:19821]
Member: methylenetetrahydrofolate dehydrogenase (NADP(+)) (EC 1.5.1.5); methenyltetrahydrofolate cyclohydrolase (EC 3.5.4.9). Genes: folD (F0L68_05840, A0A5B2XNR2)
  (6R)-5,10-methylene-5,6,7,8-tetrahydrofolate + NADP(+) = (6R)-5,10-methenyltetrahydrofolate + NADPH [RHEA:22812]
  (6R)-5,10-methenyltetrahydrofolate + H2O = (6R)-10-formyltetrahydrofolate + H(+) [RHEA:23700]
Member: methenyltetrahydrofolate cyclohydrolase (EC 3.5.4.9); methylenetetrahydrofolate dehydrogenase (NADP(+)) (EC 1.5.1.5). Genes: folD (F0L68_25220, A0A5B2X296)
  (6R)-5,10-methenyltetrahydrofolate + H2O = (6R)-10-formyltetrahydrofolate + H(+) [RHEA:23700]
  (6R)-5,10-methylene-5,6,7,8-tetrahydrofolate + NADP(+) = (6R)-5,10-methenyltetrahydrofolate + NADPH [RHEA:22812]
